EMBL GEMs Dethiosulfovibrio peptidovorans DSM 11002, a genome-scale metabolic model of Dethiosulfovibrio peptidovorans DSM 11002: subsystems with one or two reactions
The model file names no subsystems; reactions are grouped by the subsystem or pathway that their identifiers have in BiGG, VMH, KEGG or MetaCyc, so a group may be only a fragment of its pathway.

Aminosugars metabolism
1. Phosphoacetylglucosamine mutase (ACGAMPM), EC 5.4.2.3
   N-Acetyl-D-glucosamine 6-phosphate <=> N-Acetyl-D-glucosamine 1-phosphate  (cytosol)
   Genes: WP_005661912.1

Carbohydrate Metabolism
1. Acetolactate decarboxylase (ACLDC), EC 4.1.1.5
   (S)-2-Acetolactate + H+ => CO2 + R Acetoin  (cytosol)

Alternate Carbon, Butanediol Metabolism
1. Acetoin dehydrogenase (ACTD2)
   CoA + NAD+ + R Acetoin => Acetaldehyde + Acetyl-CoA + H+ + NADH  (cytosol)
   Genes: WP_005659336.1 and WP_005659338.1 and WP_005659346.1 and WP_005659350.1

Nucleotides
1. Adenylate kinase (d form) (ADKd)
   DAMP + DATP <=> 2 DADP  (cytosol)
   Genes: WP_005661736.1

IMP Biosynthesis
1. Phosphoribosylaminoimidazole carboxylase (AIRCr), EC 4.1.1.21
   5-amino-1-(5-phospho-D-ribosyl)imidazole + CO2 <=> 5-amino-1-(5-phospho-D-ribosyl)imidazole-4-carboxylate + H+  (cytosol)
   Genes: WP_005662420.1

1 2 Propanediol Catabolism
1. Alcohol dehydrogenase Propanal (ALCD3ir), EC 1.1.1.202
   H+ + NADH + Propanal <=> NAD+ + 1-Propanol  (cytosol)
2. Methylmalonate-semialdehyde dehydrogenase (propanol) (MMSAD2), EC 1.2.1.87
   CoA + NAD+ + Propanal <=> H+ + NADH + Propanoyl-CoA  (cytosol)
   Genes: WP_005661380.1

Tryptophan metabolism
1. Aldehyde dehydrogenase (indole-3-acetaldehyde, NAD) (ALDD20x), EC 1.2.1.3
   H2O + NAD+ + Indole 3 acetaldehyde => 2 H+ + NADH + Indole 3 acetate  (cytosol)
2. Tryptophan transaminase (TRPTA), EC 2.6.1.27
   2-Oxoglutarate + L-Tryptophan <=> L-Glutamate + Indolepyruvate  (cytosol)
   Genes: WP_005659453.1 or WP_005660797.1

Purine metabolism
1. Allantoin transport in via proton symport (ALLTNt2r)
   Allantoin [extracellular space] + H+ [extracellular space] <=> Allantoin [cytosol] + H+ [cytosol]

ATP-driven transport
1. L-arginine transport via ABC system (ARGabc), EC 3.6.3.21
   ATP [cytosol] + H2O [cytosol] + L-Arginine [extracellular space] => ADP [cytosol] + L-Arginine [cytosol] + H+ [cytosol] + Phosphate [cytosol]
   Genes: WP_005658600.1 and WP_005661290.1 and WP_005661291.1
2. L-threonine transport via ABC system (THRabc)
   ATP [cytosol] + H2O [cytosol] + L-Threonine [extracellular space] => ADP [cytosol] + H+ [cytosol] + Phosphate [cytosol] + L-Threonine [cytosol]
   Genes: WP_005658768.1 and WP_005658770.1 and WP_005658771.1 and WP_005658774.1 and WP_005658776.1

Glycine, serine and threonine metabolism
1. Betaine-aldehyde dehydrogenase (BETALDHx), EC 1.2.1.8
   Betaine aldehyde + H2O + NAD+ => Glycine betaine + 2 H+ + NADH  (cytosol)
2. Glycine-cleavage complex (GCCa), EC 1.4.4.2
   Glycine + H+ + Lipoylprotein => CO2 + S Aminomethyldihydrolipoylprotein  (cytosol)
   Genes: (WP_005658656.1 and WP_005658659.1) or (WP_005658656.1 and WP_005658659.1 and WP_005658661.1 and WP_005661591.1)

Other Amino Acid Metabolism
1. Choline dehydrogenase (CHOLD), EC 1.1.1.1
   Choline + NAD+ => Betaine aldehyde + H+ + NADH  (cytosol)
   Genes: WP_005661578.1

Other function
1. Choline dehydrogenase  FAD dependent (CHOLD2), EC 1.1.99.1
   Choline + FAD => Betaine aldehyde + FADH2  (cytosol)
   Genes: WP_005659893.1

Secondary transporters
1. 2-dehydro-3-deoxy-D-gluconate transport via proton symport, reversible (DDGLCNt2r)
   2-Dehydro-3-deoxy-D-gluconate [extracellular space] + H+ [extracellular space] <=> 2-Dehydro-3-deoxy-D-gluconate [cytosol] + H+ [cytosol]

Fatty Acid Metabolism
1. Palmitoyl CoA desaturase  n C160CoA   n C161CoA (DESAT16), EC 1.14.19.1
   H+ + NADPH + O2 + Palmitoyl-CoA (n-C16:0CoA) => 2 H2O + Hexadecenoyl-CoA (n-C16:1CoA) + NADP+  (cytosol)
2. Stearoyl CoA desaturase  n C180CoA   n C181CoA (DESAT18), EC 1.14.19.1
   H+ + NADPH + O2 + Stearoyl-CoA (n-C18:0CoA) => 2 H2O + NADP+ + Octadecenoyl-CoA (n-C18:1CoA)  (cytosol)

Folate biosynthesis
1. Dihydroneopterin aldolase (DHNPA_1)
   Dihydroneopterin => Glycolaldehyde + 2 Amino 4 hydroxy 6 hydroxymethyl 7 8 dihydropteridine  (cytosol)
   Genes: WP_005660913.1
2. PABB, EC 2.6.1.85
   Chorismate + Ammonium => 4-amino-4-deoxychorismate + H2O  (cytosol)

Pyrimidine catabolism
1. Dihydropyrimidinase (5,6-dihydrouracil) (DHPM1), EC 3.5.2.2
   5,6-dihydrouracil + H2O => H+ + N-Carbamoyl-beta-alanine  (cytosol)
2. B-ureidopropionase (UPPN), EC 3.5.1.6
   2 H+ + H2O + N-Carbamoyl-beta-alanine => Beta-Alanine + CO2 + Ammonium  (cytosol)
   Genes: WP_005660484.1

Riboflavin metabolism
1. GTP cyclohydrolase II (GTPCII)
   GTP + 3 H2O => Formate + 2 H+ + Diphosphate + 2 5 Diamino 6 hydroxy 4 5 phosphoribosylamino pyrimidine  (cytosol)
   Genes: WP_040382638.1
2. Diaminohydroxyphosphoribosylaminopyrimidine deaminase (DHPPDA)
   H+ + H2O + 2 5 Diamino 6 hydroxy 4 5 phosphoribosylamino pyrimidine => 5-Amino-6-(5'-phosphoribosylamino)uracil + Ammonium  (cytosol)

Fatty Acid Degradation
1. Fatty acid  CoA ligase  tetradecanoate (FACOAL140)
   ATP + CoA + Tetradecanoate (n-C14:0) => AMP + Diphosphate + Tetradecanoyl-CoA (n-C14:0CoA)  (cytosol)
   Genes: WP_005660771.1

Fructose and mannose metabolism
1. D Fructose 1 phosphate D glyceraldehyde 3 phosphate lyase (FBA2), EC 4.1.2.13
   D-Fructose 1-phosphate <=> Dihydroxyacetone phosphate + D-Glyceraldehyde  (cytosol)

Starch and sucrose metabolism
1. Beta-fructofuranosidase (FFSD1r)
   H2O + Alpha,alpha'-Trehalose 6-phosphate => D-Fructose + D-Glucose 6-phosphate  (cytosol)
2. Alpha glucosidase (MALT), EC 3.2.1.20
   H2O + Maltose => 2 D-Glucose  (cytosol)
   Genes: WP_040382330.1

Galactose metabolism
1. Galactose 1 phosphate uridylyltransferase (GALT), EC 2.7.7.64
   Alpha-D-Galactose 1-phosphate + H+ + UTP <=> Diphosphate + UDPgalactose  (cytosol)
2. Raffinose galactohydrolase (RAFGH), EC 3.2.1.22
   H2O + Raffinose => D-Galactose + Sucrose  (cytosol)

One carbon pool by folate
1. Glycine cleavage complex (GCCb), EC 2.1.2.10
   5,6,7,8-Tetrahydrofolate + S Aminomethyldihydrolipoylprotein => 5,10-Methylenetetrahydrofolate + Ammonium + Dihydrolipolprotein  (cytosol)
   Genes: WP_005658663.1

DGLU transport
1. D glutamate transport in via proton symport (GLU_Dt2)
   H+ [extracellular space] + D-Glutamate [extracellular space] => D-Glutamate [cytosol] + H+ [cytosol]

Glyoxylate Metabolism
1. Glycolate dehydrogenase (NAD) (GLYCLTDx), EC 1.1.1.79
   Glyoxylate + H+ + NADH => Glycolate + NAD+  (cytosol)
   Genes: WP_083797548.1
2. Glycolate dehydrogenase (NADP) (GLYCLTDy), EC 1.1.1.79
   Glyoxylate + H+ + NADPH => Glycolate + NADP+  (cytosol)
   Genes: WP_083797548.1

Glyoxylate and dicarboxylate metabolism
1. Glycolate oxidase (GLYCTO1), EC 1.1.3.15
   Glycolate + O2 => Glyoxylate + Hydrogen peroxide  (cytosol)
2. Serine-glyoxilate aminotransferase (SPT_syn), EC 2.6.1.45
   Glyoxylate + L-Serine <=> Glycine + Hydroxypyruvate  (cytosol)

Nitrite metabolism
1. Hydroxylamine reductase (HAMR), EC 1.7.99.1
   2 H+ + NADH + Hydroxylamine => H2O + NAD+ + Ammonium  (cytosol)
   Genes: WP_083797616.1

Terpenoid backbone biosynthesis
1. Hydroxymethylglutaryl-CoA lyase (HMGL), EC 4.1.3.4
   Hydroxymethylglutaryl CoA => Acetoacetate + Acetyl-CoA  (cytosol)
   Genes: WP_005659958.1

Fatty acid elongation
1. B-ketoacyl synthetase (palmitate, n-C16:0) (KAS8), EC 2.3.1.85
   Acetyl-CoA + 20 H+ + 7 Malonyl-CoA + 14 NADPH => 7 CO2 + 8 CoA + 6 H2O + Hexadecanoate (n-C16:0) + 14 NADP+  (cytosol)
   Genes: WP_005659815.1 and WP_083797604.1

Channel-type facilitator
1. Potassium transport out via proton antiport (Kt3r)
   Potassium [cytosol] + H+ [extracellular space] => H+ [cytosol] + Potassium [extracellular space]
   Genes: WP_005659177.1 or WP_005659187.1 or WP_005662528.1 or WP_005662531.1 or WP_005662538.1

Polyprenyl Metabolism
1. 2C-methyl-D-erythritol 2,4 cyclodiphosphate dehydratase (MECDPDH)
   2-C-methyl-D-erythritol 2,4-cyclodiphosphate + H+ => 1-hydroxy-2-methyl-2-(E)-butenyl 4-diphosphate + H2O  (cytosol)
   Genes: WP_005662076.1

Nicotinate and nicotinamide metabolism
1. NAPRTase (NAPRT), EC 2.4.2.11
   H+ + Nicotinate + 5-Phospho-alpha-D-ribose 1-diphosphate => Nicotinate D-ribonucleotide + Diphosphate  (cytosol)
   Genes: WP_005659237.1

Biomass and maintenance functions
1. Nucleoside-triphosphatase (ATP) (NTP1), EC 3.6.4.9
   ATP + H2O => ADP + H+ + Phosphate  (cytosol)
   Genes: WP_005658794.1 or WP_005659447.1
2. ATP maintenance requirement (ATPM), EC 3.6.1.15, 3.6.1.3, 3.6.1.5
   ATP + H2O => ADP + H+ + Phosphate  (cytosol)
   Genes: none (spontaneous)

Nitrate Reduction Pathway
1. Nitrite Reductase (hydroxylamine forming) (NTRIR5)
   5 H+ + Nitrite + 2 Ferredoxin (reduced form 4:2) => H2O + 2 Ferredoxin (oxidized form 4:2) + Hydroxylamine  (cytosol)

Gluconeogenesis
1. Pyruvate dehydrogenase (lipoamide) (PDHa), EC 1.2.4.1
   H+ + Pyruvate + Lipoamide => CO2 + S-Acetyldihydrolipoamide  (cytosol)
   Genes: WP_005661591.1
2. Pyruvate dehydrogenase (dihydrolipoamide) reversible (PDHbr), EC 2.3.1.12
   CoA + S-Acetyldihydrolipoamide <=> Acetyl-CoA + Dihydrolipoamide  (cytosol)

TCA cycle
1. Pyruvate dehydrogenase (dihydrolipoamide dehydrogenase) reversible (PDHcr), EC 1.8.1.4
   NAD+ + Dihydrolipoamide => H+ + NADH + Lipoamide  (cytosol)
   Genes: WP_005659350.1 or WP_005661591.1

Respiration
1. Polyphosphate kinase (PPK2r)
   ATP + Diphosphate => ADP + Inorganic triphosphate  (cytosol)
   Genes: WP_005659147.1 or WP_005659148.1
2. Polyphosphate kinase (PPKr)
   ATP + Phosphate => ADP + Diphosphate  (cytosol)
   Genes: WP_005659148.1

Raffinose Metabolism
1. Raffinose hydrolyzing enzyme (RAFH), EC 3.2.1.26
   H2O + Raffinose => D-Fructose + Melibiose  (cytosol)
   Genes: WP_005661398.1

Pentose and glucuronate interconversions
1. Ribitol transport in via proton symporter (Rbtt2)
   H+ [extracellular space] + Ribitol [extracellular space] => H+ [cytosol] + Ribitol [cytosol]
2. Ribitol dehydrogenase (RBTDG), EC 1.1.1.56
   NAD+ + Ribitol <=> H+ + NADH + D-Ribulose  (cytosol)

Oxidoreduction of electron transfer metabolites
1. Succinyl-coA reductase (NADPH) (SSCOARy), EC 1.2.1.76
   H+ + NADPH + Succinyl-CoA <=> CoA + NADP+ + Succinic semialdehyde  (cytosol)

SUCC transport
1. Succinate transport via ABC system (SUCCabc)
   ATP [cytosol] + H2O [cytosol] + Succinate [extracellular space] => ADP [cytosol] + H+ [cytosol] + Phosphate [cytosol] + Succinate [cytosol]
   Genes: WP_005658703.1

FUM transport
1. Succinate:fumarate antiporter (SUCFUMt)
   Succinate [cytosol] + Fumarate [extracellular space] <=> Fumarate [cytosol] + Succinate [extracellular space]

Cofactor and Prosthetic Group Metabolism
1. Hydrogen peroxide reductase (thioredoxin) (THIORDXi), EC 1.11.1.16
   Hydrogen peroxide + Reduced thioredoxin => 2 H2O + Oxidized thioredoxin  (cytosol)
   Genes: WP_005658679.1 and WP_083797537.1

Thiamine metabolism
1. Thiaminase (TMN), EC 3.5.99.2
   H2O + Thiamin => 4-Amino-5-hydroxymethyl-2-methylpyrimidine + 4-Methyl-5-(2-hydroxyethyl)-thiazole + H+  (cytosol)
   Genes: WP_005661528.1

Aminosugar metabolism
1. UDP-N-acetyl-D-glucosamine 2-epimerase (Hydrolysis) (UAG2EMA), EC 5.1.3.7
   H2O + UDP-N-acetyl-D-glucosamine => N-Acetyl-D-mannosamine + H+ + UDP  (cytosol)
   Genes: WP_005659664.1 or WP_005659839.1

Aromatic Compounds Degradation, Toluene Pathway
1. Toluene monooxygenase  pWW0 (XMO), EC 1.14.13, 1.14.13.
   H+ + NADH + O2 + Toluene => H2O + NAD+ + Benzyl alcohol  (cytosol)